Organism: Capsicum annuum
Source: MapMan bin assignment (PLAZA 5.0)

Monolignol biosynthesis (37):
CAN.G14.2, CAN.G1126.48, CAN.G354.31, CAN.G475.20, CAN.G959.13, CAN.G1126.51, CAN.G370.43, CAN.G1008.1, CAN.G1126.49, CAN.G959.12, CAN.G1126.46, CAN.G946.5, CAN.G407.62, CAN.G46.13, CAN.G1490.3, CAN.G354.25, CAN.G913.9, CAN.G1704.3, CAN.G303.27, CAN.G303.33, CAN.G1126.50, CAN.G438.92, CAN.G303.28, CAN.G407.61, CAN.G913.11,
CAN.G370.41, CAN.G1126.47, CAN.G226.5, CAN.G959.14, CAN.G370.42, CAN.G201.39, CAN.G913.8, CAN.G1231.5, CAN.G358.6, CAN.G440.3, CAN.G1231.37, CAN.G134.29

Monolignol conjugation and polymerization (13):
CAN.G1297.5, CAN.G324.13, CAN.G351.2, CAN.G355.8, CAN.G358.27, CAN.G358.28, CAN.G358.29, CAN.G394.105, CAN.G394.71, CAN.G597.8, CAN.G723.16, CAN.G927.3, CAN.G927.4

Monolignol glycosylation and deglycosylation (3):
CAN.G162.85, CAN.G569.25, CAN.G404.50

MapMan bin: Cell wall organisation > lignin
Identifier: 21.6
Parent bin: Cell wall organisation
Child terms with annotated genes: Cell wall organisation > lignin > monolignol biosynthesis (37); Cell wall organisation > lignin > monolignol conjugation and polymerization (13); Cell wall organisation > lignin > monolignol glycosylation and deglycosylation (3)
